Organism: Pandoraea morbifera. Proteins placed by automatic annotation (unreviewed entries).

Member: phosphogluconate dehydratase (EC 4.2.1.12). Genes: edd (PMO31116_00825, A0A5E4SI71), edd (PMO31116_02974, A0A5E4W473)
  6-phospho-D-gluconate = 2-dehydro-3-deoxy-6-phospho-D-gluconate + H2O [RHEA:17277]

Pathway: Entner-Doudoroff pathway (carbohydrate metabolism) in Pandoraea morbifera.
